Protein biosynthesis > organelle machinery > plastidial ribosome > large ribosomal subunit proteome > component psRPL28
Capsicum annuum, MapMan bin assignment (PLAZA 5.0)

Identifier: 17.7.2.1.24
Parent bin: Protein biosynthesis > organelle machinery > plastidial ribosome > large ribosomal subunit proteome

Genes assigned to this bin (1):
- CAN.G220.45
